One subsystem of Cyberlindnera_fabianii (ruokokoski/metabolic-NN), a genome-scale metabolic model of Petasospora fabianii: 6 reactions and 5 genes.
The model file names no subsystems; reactions are grouped by the subsystem or pathway that their identifiers have in BiGG, VMH, KEGG or MetaCyc, so a group may be only a fragment of its pathway.

- UDP-alpha-D-galactose(2-) ⇌ UDP-D-glucose(2-) in the cytosol. UDP-glucose 4-epimerase UDP-D-glucose 4-epimerase (5.1.3.2) (EC 5.1.3.3), encoded by A0A1V2L5A7.
- D-galactopyranose + H+ + NADPH(4-) → galactitol + NADP(3-) in the cytosol. galactitol:NADP+ 1-oxidoreductase (1.1.1.21), encoded by A0A061BAB9.
- D-tagatofuranose 6-bisphosphate + UTP(4-) → D-tagatofuranose 1,6-bisphosphate + H+ + UDP(3-) in the cytosol. UTP:D-tagatose 6-phosphate 1-phosphotransferase (2.7.1.11), encoded by A0A061B7A0 or A0A1V2LE79 or A0A061ANW7.
- ITP(4-) + D-tagatofuranose 6-bisphosphate → H+ + IDP(3-) + D-tagatofuranose 1,6-bisphosphate in the cytosol. ITP:D-tagatose 6-phosphate 1-phosphotransferase (2.7.1.11), encoded by A0A061B7A0 or A0A1V2LE79 or A0A061ANW7.
- CTP(4-) + D-tagatofuranose 6-bisphosphate → CDP(3-) + H+ + D-tagatofuranose 1,6-bisphosphate in the cytosol. CTP:D-tagatose 6-phosphate 1-phosphotransferase (2.7.1.11), encoded by A0A061B7A0 or A0A1V2LE79 or A0A061ANW7.
- ATP(4-) + D-tagatofuranose 6-bisphosphate → ADP(3-) + H+ + D-tagatofuranose 1,6-bisphosphate in the cytosol. phosphofructokinase (2.7.1.11|2.7.1.56|2.7.1.144), encoded by A0A061B7A0 or A0A1V2LE79 or A0A061ANW7.

Genes: A0A1V2L5A7, A0A061BAB9, A0A061B7A0, A0A1V2LE79, A0A061ANW7

Subsystem: Galactose metabolism